Cysteine Metabolism in Mycobacterium sinense 852014 51077 SCH5608930 a
Subsystem of EMBL GEMs Mycobacterium sinense 852014 51077 SCH5608930 a, a genome-scale metabolic model of Mycobacterium sinense 852014 51077 SCH5608930 a. It holds 8 reactions and 14 genes.
The model file names no subsystems; reactions are grouped by the subsystem or pathway that their identifiers have in BiGG, VMH, KEGG or MetaCyc, so a group may be only a fragment of its pathway.

- Cys-Gly + H2O => L-Cysteine + Glycine in the cytosol. Alanyl aminopeptidase (cys-gly) (EC 3.4.13.18), encoded by WP_064853427.1 or WP_064855305.1.
- ATP + GTP + H2O + Sulfate => Adenosine 5'-phosphosulfate + GDP + Phosphate + Diphosphate in the cytosol. Sulfate adenyltransferase (EC 2.7.7.4), encoded by WP_064855609.1 or (WP_064853725.1 and WP_064853726.1).
- Adenosine 5'-phosphosulfate + ATP => ADP + H+ + 3'-Phosphoadenylyl sulfate in the cytosol. Adenylyl-sulfate kinase (EC 2.7.1.25), encoded by WP_064853249.1 or (WP_064853725.1 and WP_064853726.1).
- 3'-Phosphoadenylyl sulfate + Reduced thioredoxin => 2 H+ + Adenosine 3',5'-bisphosphate + Sulfite + Oxidized thioredoxin in the cytosol. Phosphoadenylyl-sulfate reductase (thioredoxin) (EC 1.8.4.8), encoded by WP_064853680.1 or WP_064853870.1 or WP_064854019.1.
- H2O + Adenosine 3',5'-bisphosphate => AMP + Phosphate in the cytosol. 3',5'-bisphosphate nucleotidase (EC 3.1.3.7), encoded by WP_064853727.1.
- Acetyl-CoA + L-Serine <=> O-Acetyl-L-serine + CoA in the cytosol. Serine O-acetyltransferase (EC 2.3.1.30), encoded by WP_064855289.1.
- O-Acetyl-L-serine + Hydrogen sulfide => Acetate + L-Cysteine + H+ in the cytosol. Cysteine synthase (EC 2.5.1.65), encoded by WP_064855290.1 or WP_064856010.1.
- O-Acetyl-L-serine + Thiosulfate => Acetate + S-Sulfo-L-cysteine in the cytosol. O-acetyl-L-serine sulfhydrylase (EC 2.5.1.47), encoded by WP_082947028.1.

Genes: WP_064853249.1, WP_064853725.1, WP_064853726.1, WP_064853427.1, WP_064855305.1, WP_064853727.1, WP_064855290.1, WP_064856010.1, WP_064853680.1, WP_064853870.1, WP_064854019.1, WP_064855609.1, WP_064855289.1, WP_082947028.1